Pathway: Glycine, serine and threonine metabolism - Prevotella scopos
KEGG pathway pscj00260
Organism: Prevotella scopos (Prokaryotes > Bacteria > Bacteroidota > Prevotella)
Projected from a reference pathway through KEGG orthologs, so not all of it need apply to this organism.
Only part of this genome's gene assignments is listed here.
Class: Metabolism > Amino acid metabolism

[Glycine cleavage system (module M00621, complete in this genome)]
(1) Glycine + Lipoylprotein <=> [Protein]-S8-aminomethyldihydrolipoyllysine + CO2 (R03425, EC 1.4.4.2). Catalysed by glycine cleavage system P protein (glycine dehydrogenase) subunit 1: gcvPA (J4856_01730); glycine cleavage system P protein (glycine dehydrogenase) subunit 2: gcvPB (J4856_01725).
(2) [Protein]-S8-aminomethyldihydrolipoyllysine + Tetrahydrofolate <=> Dihydrolipoylprotein + 5,10-Methylenetetrahydrofolate + Ammonia (R04125, EC 2.1.2.10). Catalysed by glycine cleavage system T protein (aminomethyltransferase): gcvT (J4856_01740).
(3) Dihydrolipoylprotein => Lipoylprotein. Dihydrolipoylprotein + NAD+ <=> Lipoylprotein + NADH + H+ (R03815, EC 1.8.1.4). Catalysed by dihydrolipoyl dehydrogenase: lpdA (J4856_01720).
(4) From the substrate of step 2: Glycine + Tetrahydrofolate => Ammonia + 5,10-Methylenetetrahydrofolate. Glycine + Tetrahydrofolate + NAD+ <=> 5,10-Methylenetetrahydrofolate + Ammonia + CO2 + NADH + H+ (R01221, EC 1.4.1.27). Catalysed by glycine cleavage system P protein (glycine dehydrogenase) subunit 1: gcvPA; glycine cleavage system P protein (glycine dehydrogenase) subunit 2: gcvPB; dihydrolipoyl dehydrogenase: lpdA; glycine cleavage system T protein (aminomethyltransferase): gcvT; glycine cleavage system H protein: gcvH (J4856_01735).

[Threonine biosynthesis, aspartate => homoserine => threonine (module M00018, partly present)]
(1) L-Aspartate => 4-Phospho-L-aspartate. ATP + L-Aspartate <=> ADP + 4-Phospho-L-aspartate (R00480, EC 2.7.2.4). Catalysed by aspartate kinase: J4856_03715; bifunctional aspartokinase / homoserine dehydrogenase 1: thrA (J4856_01285).
(2) 4-Phospho-L-aspartate => L-Aspartate 4-semialdehyde. L-Aspartate 4-semialdehyde + Orthophosphate + NADP+ <=> 4-Phospho-L-aspartate + NADPH + H+ (R02291, EC 1.2.1.11). Catalysed by aspartate-semialdehyde dehydrogenase: J4856_11215.
(3) L-Aspartate 4-semialdehyde <=> L-Homoserine. L-Homoserine + NAD+ <=> L-Aspartate 4-semialdehyde + NADH + H+ (R01773, EC 1.1.1.3). Catalysed by bifunctional aspartokinase / homoserine dehydrogenase 1: thrA. Alternatively: L-Homoserine + NADP+ <=> L-Aspartate 4-semialdehyde + NADPH + H+ (R01775, EC 1.1.1.3). Catalysed by bifunctional aspartokinase / homoserine dehydrogenase 1: thrA.
(4) L-Homoserine => O-Phospho-L-homoserine. Reaction R01771.
(5) O-Phospho-L-homoserine => L-Threonine. Reaction R01466.

[Serine biosynthesis, glycerate-3P => serine (module M00020, partly present)]
(1) 3-Phospho-D-glycerate <=> 3-Phosphonooxypyruvate. 3-Phospho-D-glycerate + NAD+ <=> 3-Phosphonooxypyruvate + NADH + H+ (R01513, EC 1.1.1.95). Catalysed by D-3-phosphoglycerate dehydrogenase / 2-oxoglutarate reductase: J4856_02415.
(2) 3-Phosphonooxypyruvate <=> O-Phospho-L-serine. O-Phospho-L-serine + 2-Oxoglutarate <=> 3-Phosphonooxypyruvate + L-Glutamate (R04173, EC 2.6.1.52). Catalysed by phosphoserine aminotransferase: serC (J4856_02420).
(3) O-Phospho-L-serine => L-Serine. Reaction R00582.

[Further reactions]
- Glycine <=> L-Serine. 5,10-Methylenetetrahydrofolate + Glycine + H2O <=> Tetrahydrofolate + L-Serine (R00945, EC 2.1.2.1). Catalysed by glycine hydroxymethyltransferase: J4856_08925.
- L-Serine => Pyruvate. L-Serine <=> Pyruvate + Ammonia (R00220, EC 4.3.1.17). Catalysed by L-serine dehydratase: J4856_08870.
- Glycine <=> L-2-Amino-3-oxobutanoic acid. Acetyl-CoA + Glycine <=> CoA + L-2-Amino-3-oxobutanoic acid (R00371, EC 2.3.1.29). Catalysed by glycine C-acetyltransferase: kbl (J4856_11485).
- L-Allothreonine => L-2-Amino-3-oxobutanoic acid. L-Allothreonine + NADP+ <=> L-2-Amino-3-oxobutanoic acid + NADPH + H+ (R10851, EC 1.1.1.381). Catalysed by 3-hydroxy acid dehydrogenase / malonic semialdehyde reductase: J4856_09135.
- L-Serine => Phosphatidylserine. CDP-diacylglycerol + L-Serine <=> CMP + Phosphatidylserine (R01800, EC 2.7.8.8). Catalysed by CDP-diacylglycerol---serine O-phosphatidyltransferase: pssA (J4856_07545).
- L-Serine => L-Tryptophan. L-Serine + Indoleglycerol phosphate <=> L-Tryptophan + D-Glyceraldehyde 3-phosphate + H2O (R02722, EC 4.2.1.20). Catalysed by tryptophan synthase beta chain: J4856_02315.
- D-Glycerate <=> Hydroxypyruvate. D-Glycerate + NAD+ <=> Hydroxypyruvate + NADH + H+ (R01388, EC 1.1.1.29). Catalysed by glycerate dehydrogenase: J4856_05320.
- 2-Phospho-D-glycerate <=> 3-Phospho-D-glycerate (R01518, EC 5.4.2.12). Catalysed by 2,3-bisphosphoglycerate-independent phosphoglycerate mutase: J4856_06235.

[Modules complete in this genome]
- Glycine cleavage system (M00621)
